Organism: Paenibacillus elgii. Proteins placed by automatic annotation (unreviewed entries).

Member: molybdopterin molybdotransferase (EC 2.10.1.1). Genes: AV654_06340 (A0A163SZN9), AV654_29000 (A0A163VE76), AV654_07410 (A0A164AKM4)
  adenylyl-molybdopterin + molybdate = Mo-molybdopterin + AMP + H(+) [RHEA:35047]
Member: GTP 3',8-cyclase (EC 4.1.99.22). Genes: moaA (AV654_28995, A0A163VE68), moaA (AV654_07415, A0A165RP57)
  GTP + AH2 + S-adenosyl-L-methionine = (8S)-3',8-cyclo-7,8-dihydroguanosine 5'-triphosphate + 5'-deoxyadenosine + L-methionine + A + H(+) [RHEA:49576]
Member: cyclic pyranopterin monophosphate synthase (EC 4.6.1.17). Genes: moaC (AV654_06350, A0A163T0A6)
  (8S)-3',8-cyclo-7,8-dihydroguanosine 5'-triphosphate = cyclic pyranopterin phosphate + diphosphate [RHEA:49580]
Other members. Genes: AV654_06345 (A0A163SZP5)

Pathway: molybdopterin biosynthesis (cofactor biosynthesis) in Paenibacillus elgii.
